Ibuprofen Path (PW122454)

Organism: Homo sapiens
Category: Drug Action

Reactions among these elements
1. Anandamide => Arachidonic acid; catalysed by Fatty-acid amide hydrolase 1  FAAH	 (FAAH)
2. Arachidonic acid => Prostaglandin H2; catalysed by Prostaglandin G/H synthase 1 (PTGS1), Prostaglandin G/H synthase 2 (PTGS2)
3. Prostaglandin H2 => Prostaglandin F2a; catalysed by Aldo-keto reductase family 1 member C3 (AKR1C3)
4. Prostaglandin H2 => Thromboxane A2; catalysed by Thromboxane-A synthase  (TBXAS1)
5. Prostaglandin H2 => Prostaglandin I2; catalysed by Prostacyclin synthase (PTGIS)
6. Prostaglandin H2 => Prostaglandin E2; catalysed by Prostaglandin E synthase (PTGES)
7. Prostaglandin H2 => Prostaglandin D2; catalysed by Prostaglandin-H2 D-isomerase (PTGDS)

Proteins
Prostaglandin G/H synthase 2 (PTGS2, P35354); Fatty-acid amide hydrolase 1 (FAAH, O00519); Solute carrier family 22 member 6 (SLC22A6, Q4U2R8); Solute carrier family 22 member 8 (SLC22A8, Q8TCC7); Aldo-keto reductase family 1 member C3 (AKR1C3, P42330); Prostaglandin-H2 D-isomerase (PTGDS, P41222); Prostaglandin E synthase (PTGES, O14684); Prostacyclin synthase (PTGIS, Q16647); Thromboxane-A synthase (TBXAS1, P24557); Cannabinoid receptor 2 (CNR2, P34972); Prostaglandin G/H synthase 1 (PTGS1, P23219); Prostaglandin F2-alpha receptor (PTGFR, P43088); Prostaglandin D2 receptor (PTGDR, Q13258); Prostaglandin E2 receptor EP1 subtype (PTGER1, P34995); Prostacyclin receptor (PTGIR, P43119); Thromboxane A2 receptor (TBXA2R, P21731)

Compounds and other labels in the diagram
Anandamide; Arachidonic acid; Glutathione; Ibuprofen; Prostaglandin D2; Prostaglandin E2; Prostaglandin F2a; Prostaglandin H2; Prostaglandin I2; Thromboxane A2

Description
Ibuprofen, commonly known as Advil and Motrin, is part of the non-steroidal anti-inflammatory drug class (NSAID) and is used to treat a multitude of symptoms, including pain, fever and inflammation. Ibuprofen works through a series of reactions and interactions within the body, blocking prostaglandins which are substances released in response to injury and cause pain and swelling. Once ingested, ibuprofen is transported into the endoplasmic reticulum through the transporters solute carrier family 22 member 6 and solute carrier family 22 member 8. Firstly, ibuprofen inhibits fatty-acid amide hydrolase 1. Then, ibuprofen immediately inhibits the production of prostaglandin g/h synthase 1 and prostaglandin g/h synthase 2. These catalyze arachidonic acid into prostaglandin H2, which through various reactions creates 5 prostanoids that act through their respective receptors to create analgesic effects. On its own, prostaglandin H2 inhibits platelet aggregation and induces vasoconstriction. The reactions begin with prostaglandin H2 being catalyzed into prostaglandin f2a through aldo-keto reductase family 1 member C3.This prostanoid will act through the prostaglandin F2-alpha receptor. Prostaglandin d2 is next, being produced through prostaglandin H2 D-isomerase. It will act through the prostaglandin D2 receptor, triggering allergic asthma in some and inhibiting chemotaxis. Prostaglandin E synthase turns prostaglandin H2 into prostaglandin E2, which acts through prostaglandin E2 receptor EP1 subtype to help reduce inflammation, neoplasia, pain, fever and offers cytoprotection. Then, prostacyclin synthase creates prostaglandin I2 from prostaglandin H2, which then acts through its prostacyclin receptor to offer cytoprotection. Prostaglandin H2 is catalyzed one more time, using thromboxane-A synthase to synthesize thromboxane A2. Thromboxane A2 then acts through the thromboxane A2 receptor to inhibit platelet aggregation and to induce vasoconstriction. Ibuprofen also binds to CNR2, to work with anandamide to create a synergistic antinociceptive effect. There are also studies that suggest that ibuprofen can activate or inhibit nitric oxide production though nitric oxide synthases, which may have an additional anti-inflammatory effect. This was excluded from the pathway visualization because further studies are needed to confirm or deny that this stems from prostaglandin production inhibition.

References
PMID 25502615, PMID 17321048, PMID 16480822